Abscisic acid homeostasis

Organism: Selaginella moellendorffii
Source: Plant Reactome R-SMO-9608520; GO: abscisic acid homeostasis (GO:1902265)

Inferred computationally, by protein orthology, from the curated rice pathway; names of forms and residue numbers follow that pathway's proteins.

Parent pathway: Hormone signaling, transport, and metabolism
Child pathways:
- Abscisic acid biosynthesis

Genes (sub-pathways included) (7): AO1-2, AO1B-2, AO2-1, AO2-2, LOC9656468, LOC9657648, LOC9661039